Glutathione biosynthesis in Dinothrombium tinctorium

Class: Sulfur metabolism. Proteins placed by automatic annotation (unreviewed entries).

Sub-pathway: glutathione from L-cysteine and L-glutamate
Step 1 of 2: glutamate--cysteine ligase (EC 6.3.2.2). Genes: B4U79_00891 (A0A3S3P0W4)
  L-cysteine + L-glutamate + ATP = gamma-L-glutamyl-L-cysteine + ADP + phosphate + H(+) [RHEA:13285]
Step 2 of 2: glutathione synthase (EC 6.3.2.3). Genes: B4U79_05880 (A0A443QMU5)
  gamma-L-glutamyl-L-cysteine + glycine + ATP = glutathione + ADP + phosphate + H(+) [RHEA:13557]
